Alanine and Aspartate Metabolism in Idiomarina piscisalsi 10PY1A
Subsystem of EMBL GEMs Idiomarina piscisalsi 10PY1A, a genome-scale metabolic model of Idiomarina piscisalsi 10PY1A. It holds 7 reactions and 7 genes.
The model file names no subsystems; reactions are grouped by the subsystem or pathway that their identifiers have in BiGG, VMH, KEGG or MetaCyc, so a group may be only a fragment of its pathway.

1. Alanine racemase (ALAR), EC 5.1.1.1
   L-Alanine <=> D-Alanine  (cytosol)
   Genes: WP_088769276.1

2. D-Amino acid dehydrogenase (DAAD), EC 1.4.99.1
   D-Alanine + FAD + H2O => FADH2 + Ammonium + Pyruvate  (cytosol)
   Genes: WP_088768562.1

3. L-asparaginase (ASNNpp), EC 3.5.1.38
   L-Asparagine + H2O => L-Aspartate + Ammonium  (periplasm)
   Genes: WP_088768139.1

4. L-asparaginase (ASNN), EC 3.5.1.38
   L-Asparagine + H2O => L-Aspartate + Ammonium  (cytosol)
   Genes: WP_088768103.1 or WP_088768139.1

5. Asparagine synthase (glutamine-hydrolysing) (ASNS1), EC 6.3.5.4
   L-Aspartate + ATP + L-Glutamine + H2O => AMP + L-Asparagine + L-Glutamate + H+ + Diphosphate  (cytosol)
   Genes: WP_088767952.1

6. Aspartate transaminase (ASPTA), EC 2.6.1.1
   2-Oxoglutarate + L-Aspartate <=> L-Glutamate + Oxaloacetate  (cytosol)
   Genes: WP_088767784.1

7. Asparagine synthetase (ASNS2), EC 6.3.1.1
   L-Aspartate + ATP + Ammonium => AMP + L-Asparagine + H+ + Diphosphate  (cytosol)
   Genes: WP_088768286.1

Genes: WP_088769276.1, WP_088768103.1, WP_088768139.1, WP_088767952.1, WP_088768286.1, WP_088767784.1, WP_088768562.1